A KEGG organism pathway
Organism: Rhizobium phaseoli (Prokaryotes > Bacteria > Alphaproteobacteria > Rhizobium)
Genes are placed on KEGG's reference pathway by orthology. The organism may not use every step.

Reaction sequence 1:
Step 1: D-Galactonate => 2-Dehydro-3-deoxy-D-galactonate. D-Galactonate <=> 2-Dehydro-3-deoxy-D-galactonate + H2O (R03033, EC 4.2.1.6). Catalysed by galactonate dehydratase: dgoD-1 (AMC79_CH03901), AMC79_PB00100, AMC79_PB00106, dgoD-2 (AMC79_PD00453).
Step 2: 2-Dehydro-3-deoxy-D-galactonate => 2-Dehydro-3-deoxy-6-phospho-D-galactonate. ATP + 2-Dehydro-3-deoxy-D-galactonate <=> ADP + 2-Dehydro-3-deoxy-6-phospho-D-galactonate (R03387, EC 2.7.1.58). Catalysed by 2-dehydro-3-deoxygalactonokinase: dgoK (AMC79_CH00883).
Step 3: 2-Dehydro-3-deoxy-6-phospho-D-galactonate => D-Glyceraldehyde 3-phosphate. 2-Dehydro-3-deoxy-6-phospho-D-galactonate <=> Pyruvate + D-Glyceraldehyde 3-phosphate (R01064, EC 4.1.2.21). Catalysed by 2-dehydro-3-deoxyphosphogalactonate aldolase: dgoA (AMC79_CH00882).
Step 4: D-Glyceraldehyde 3-phosphate => 3-Phospho-D-glyceroyl phosphate. D-Glyceraldehyde 3-phosphate + Orthophosphate + NAD+ <=> 3-Phospho-D-glyceroyl phosphate + NADH + H+ (R01061, EC 1.2.1.12). Catalysed by glyceraldehyde 3-phosphate dehydrogenase (phosphorylating): gap (AMC79_CH03663).
Step 5: 3-Phospho-D-glyceroyl phosphate => 3-Phospho-D-glycerate. ATP + 3-Phospho-D-glycerate <=> ADP + 3-Phospho-D-glyceroyl phosphate (R01512, EC 2.7.2.3). Catalysed by phosphoglycerate kinase: pgk (AMC79_CH03667).

Reaction sequence 2 (genes listed for only part of it):
Step 1: D-Galactose <=> alpha-D-Galactose (R10619, EC 5.1.3.3). Catalysed by aldose 1-epimerase: AMC79_CH03896, galM (AMC79_CH04255).
Step 2: alpha-D-Galactose => alpha-D-Galactose 1-phosphate. Reaction R01092. No gene is listed for this step.
Step 3: alpha-D-Galactose 1-phosphate + UDP-glucose <=> UDP-alpha-D-galactose + D-Glucose 1-phosphate. Reaction R00955. No gene is listed for this step.
Step 4: UDP-alpha-D-galactose <=> UDP-glucose. UDP-glucose <=> UDP-alpha-D-galactose (R00291, EC 5.1.3.2). Catalysed by UDP-glucose 4-epimerase: AMC79_CH03657, exoB-2 (AMC79_CH00605), AMC79_PA00041, exoB-3 (AMC79_CH04203), AMC79_PD00284, AMC79_CH03360.

Further reactions:
* D-Galactose => D-Galactono-1,4-lactone. D-Galactose + NAD+ <=> D-Galactono-1,4-lactone + NADH + H+ (R01094, EC 1.1.1.48). Catalysed by D-galactose 1-dehydrogenase: AMC79_CH01485; galactose dehydrogenase: AMC79_CH00884.
* D-Galactose => D-Galactono-1,4-lactone. D-Galactose + NADP+ <=> D-Galactono-1,4-lactone + NADPH + H+ (R01097, EC 1.1.1.120, 1.1.1.48). Catalysed by D-galactose 1-dehydrogenase: AMC79_CH01485; galactose dehydrogenase: AMC79_CH00884.
* Lactose => alpha-D-Glucose + D-Galactose. Lactose + H2O <=> alpha-D-Glucose + D-Galactose (R01678, EC 3.2.1.23). Catalysed by beta-galactosidase: lacZ (AMC79_CH03909).
* alpha-D-Glucose <=> alpha-D-Glucose 6-phosphate. ATP + alpha-D-Glucose <=> ADP + alpha-D-Glucose 6-phosphate (R01786, EC 2.7.1.2). Catalysed by glucokinase: glk (AMC79_CH00221).
* Galactan => D-Galactose. Galactan + H2O <=> D-Galactose + Galactan (R01105, EC 3.2.1.23). Catalysed by beta-galactosidase: lacZ; beta-galactosidase: AMC79_CH02809.
* alpha-D-Galactosyl-(1->3)-1D-myo-inositol <=> D-Galactose + myo-Inositol. alpha-D-Galactosyl-(1->3)-1D-myo-inositol + H2O <=> myo-Inositol + D-Galactose (R01194, EC 3.2.1.22). Catalysed by alpha-galactosidase: agaL-1 (AMC79_PB00093), agaL-2 (AMC79_PB00098).
* Raffinose => Sucrose. Raffinose + H2O <=> D-Galactose + Sucrose (R01103, EC 3.2.1.22). Catalysed by alpha-galactosidase: agaL-1, agaL-2.
* Sucrose => D-Glucose + D-Fructose. Sucrose + H2O <=> D-Fructose + D-Glucose (R00801, EC 3.2.1.20, 3.2.1.26). Catalysed by alpha-glucosidase: aglA (AMC79_CH00743), AMC79_CH03255; beta-fructofuranosidase: AMC79_PD00039, AMC79_PA00133.
* Raffinose => Melibiose. Raffinose + H2O <=> Melibiose + D-Fructose (R02410, EC 3.2.1.26). Catalysed by beta-fructofuranosidase: AMC79_PD00039, AMC79_PA00133.
* Melibiose => D-Galactose + D-Glucose. Melibiose + H2O <=> D-Galactose + D-Glucose (R01101, EC 3.2.1.22). Catalysed by alpha-galactosidase: agaL-1, agaL-2.
* Stachyose => D-Galactose + Raffinose. Stachyose + H2O <=> Raffinose + D-Galactose (R03634, EC 3.2.1.22). Catalysed by alpha-galactosidase: agaL-1, agaL-2.
* Stachyose => D-Gal alpha 1->6D-Gal alpha 1->6D-Glucose. Stachyose + H2O <=> D-Gal alpha 1->6D-Gal alpha 1->6D-Glucose + D-Fructose (R03635, EC 3.2.1.26). Catalysed by beta-fructofuranosidase: AMC79_PD00039, AMC79_PA00133.
* D-Gal alpha 1->6D-Gal alpha 1->6D-Glucose => Melibiose + D-Galactose. D-Gal alpha 1->6D-Gal alpha 1->6D-Glucose + H2O <=> D-Galactose + Melibiose (R05549, EC 3.2.1.22). Catalysed by alpha-galactosidase: agaL-1, agaL-2.
* D-Glucose 1-phosphate <=> UDP-glucose. UTP + D-Glucose 1-phosphate <=> Diphosphate + UDP-glucose (R00289, EC 2.7.7.9). Catalysed by UTP--glucose-1-phosphate uridylyltransferase: exoN (AMC79_CH03738).
* D-Glucose 1-phosphate <=> alpha-D-Glucose 6-phosphate (R00959, EC 5.4.2.2). Catalysed by phosphoglucomutase: pgm (AMC79_CH03778).
* 3-beta-D-Galactosyl-sn-glycerol <=> Glycerol + D-Galactose. 3-beta-D-Galactosyl-sn-glycerol + H2O <=> D-Galactose + Glycerol (R01104, EC 3.2.1.22). Catalysed by alpha-galactosidase: agaL-1, agaL-2.
* Epimelibiose <=> D-Mannose + D-Galactose. Epimelibiose + H2O <=> D-Mannose + D-Galactose (R01329, EC 3.2.1.22). Catalysed by alpha-galactosidase: agaL-1, agaL-2.
* Melibiitol <=> D-Sorbitol + D-Galactose. Melibiitol + H2O <=> D-Sorbitol + D-Galactose (R02926, EC 3.2.1.22). Catalysed by alpha-galactosidase: agaL-1, agaL-2.

Name of this pathway: Galactose metabolism - Rhizobium phaseoli
KEGG pathway rpha00052
Class: Metabolism > Carbohydrate metabolism

Modules complete in this genome:
* Galactonate degradation, De Ley-Doudoroff pathway, galactonate => glycerate-3P (M00552)
